L-homocysteine biosynthesis in Fulmarus glacialis

Class: Amino-acid biosynthesis. Proteins placed by automatic annotation (unreviewed entries).

Sub-pathway: L-homocysteine from S-adenosyl-L-homocysteine
Step 1 of 1: adenosylhomocysteinase (EC 3.13.2.1). Genes: N327_07951 (A0A093J5S3)
  S-adenosyl-L-homocysteine + H2O = L-homocysteine + adenosine [RHEA:21708]
